One subsystem of EMBL GEMs Nocardioides lianchengensis CGMCC 4 6858, a genome-scale metabolic model of Nocardioides lianchengensis CGMCC 4 6858: 20 reactions and 19 genes.
The model file names no subsystems; reactions are grouped by the subsystem or pathway that their identifiers have in BiGG, VMH, KEGG or MetaCyc, so a group may be only a fragment of its pathway.

reaction | equation | compartment | EC | gene rule | PMID
3-hydroxyisobutyryl-CoA hydrolase | H2O + (S)-3-Hydroxyisobutyryl-CoA -> CoA + H+ + 3-Hydroxy-2-methylpropanoate | cytosol | 3.1.2.4 | WP_090857108.1 | -
3-hydroxyisobutyrate dehydrogenase | NAD+ + 3-Hydroxy-2-methylpropanoate -> H+ + NADH + (S)-Methylmalonate semialdehyde | cytosol | 1.1.1.35 | WP_090855151.1 | -
Acetolactate synthase | H+ + 2 Pyruvate -> (S)-2-Acetolactate + CO2 | cytosol | 2.2.1.6 | WP_090853093.1 and WP_090853096.1 | -
Ketol-acid reductoisomerase (2,3-dihydroxy-3-methylbutanoate) | (R)-2,3-Dihydroxy-3-methylbutanoate + NADP+ <-> (S)-2-Acetolactate + H+ + NADPH | cytosol | 1.1.1.86 | WP_090853090.1 | -
Acyl CoA dehydrogenase  isobutyryl CoA | O2 + 2 Isobutyryl-CoA -> 2 H2O + 2 2-Methylprop-2-enoyl-CoA | cytosol | 1.3.99.2 | WP_090850196.1 or WP_090858705.1 | -
Dihydroxy-acid dehydratase (2,3-dihydroxy-3-methylbutanoate) | (R)-2,3-Dihydroxy-3-methylbutanoate -> 3-Methyl-2-oxobutanoate + H2O | cytosol | 4.2.1.9 | WP_090853099.1 or WP_090853133.1 | -
2-isopropylmalate synthase | 3-Methyl-2-oxobutanoate + Acetyl-CoA + H2O -> 3-Carboxy-3-hydroxy-4-methylpentanoate + CoA + H+ | cytosol | 2.3.3.13 | WP_090852984.1 or WP_090859245.1 | -
2-isopropylmalate hydratase | 2-Isopropylmaleate + H2O <-> 3-Carboxy-3-hydroxy-4-methylpentanoate | cytosol | 4.2.1.33 | WP_090852928.1 and WP_090852931.1 | -
Valine dehydrogenase | H2O + NAD+ + L-Valine <-> 3-Methyl-2-oxobutanoate + H+ + NADH + Ammonium | cytosol | 1.4.1.23, 1.4.1.9 | WP_090859827.1 | -
Valine transaminase | 2-Oxoglutarate + L-Valine <-> 3-Methyl-2-oxobutanoate + L-Glutamate | cytosol | 2.6.1.6 | WP_090853001.1 or WP_090860206.1 | -
Isoleucine transaminase | 2-Oxoglutarate + L-Isoleucine <-> (S)-3-Methyl-2-oxopentanoate + L-Glutamate | cytosol | 2.6.1.42 | WP_090853001.1 or WP_090860206.1 | -
Leucine transaminase | 2-Oxoglutarate + L-Leucine <-> 4-Methyl-2-oxopentanoate + L-Glutamate | cytosol | 2.6.1.67 | WP_090853001.1 or WP_090860206.1 | -
L leucine dehydrogenase | H2O + L-Leucine + NAD+ <-> 4-Methyl-2-oxopentanoate + H+ + NADH + Ammonium | cytosol | 1.4.1.9 | WP_090859827.1 | -
3-isopropylmalate dehydrogenase | 3-Carboxy-2-hydroxy-4-methylpentanoate + NAD+ -> 3-Carboxy-4-methyl-2-oxopentanoate + H+ + NADH | cytosol | 1.1.1.85 | WP_090853004.1 | -
2-Oxo-4-methyl-3-carboxypentanoate decarboxylation | 3-Carboxy-4-methyl-2-oxopentanoate + H+ -> 4-Methyl-2-oxopentanoate + CO2 | cytosol | 1.1.1.85 | none (spontaneous) | -
3-isopropylmalate dehydratase | 3-Carboxy-2-hydroxy-4-methylpentanoate <-> 2-Isopropylmaleate + H2O | cytosol | 4.2.1.33 | WP_090852928.1 and WP_090852931.1 | -
L-threonine deaminase | L-Threonine -> 2-Oxobutanoate + Ammonium | cytosol | 4.3.1.19 | WP_090850826.1 or WP_090858203.1 | -
2-aceto-2-hydroxybutanoate synthase | 2-Oxobutanoate + H+ + Pyruvate -> (S)-2-Aceto-2-hydroxybutanoate + CO2 | cytosol | 2.2.1.6 | - | -
Ketol-acid reductoisomerase (2-Acetolactate) | (S)-2-Aceto-2-hydroxybutanoate + H+ + NADPH <-> (R)-2,3-Dihydroxy-3-methylpentanoate + NADP+ | cytosol | 1.1.1.86 | WP_090853090.1 | -
Dihydroxy-acid dehydratase (2,3-dihydroxy-3-methylpentanoate) | (R)-2,3-Dihydroxy-3-methylpentanoate -> (S)-3-Methyl-2-oxopentanoate + H2O | cytosol | 4.2.1.9 | WP_090853099.1 | -

Genes: WP_090857108.1, WP_090853093.1, WP_090853096.1, WP_090850196.1, WP_090858705.1, WP_090853099.1, WP_090853133.1, WP_090855151.1, WP_090853001.1, WP_090860206.1, WP_090853004.1, WP_090852928.1, WP_090852931.1, WP_090852984.1, WP_090859245.1, WP_090853090.1, WP_090859827.1, WP_090850826.1, WP_090858203.1

Subsystem: Valine, leucine, and isoleucine metabolism